DTTP biosynthesis in Streptomyces mutabilis

Class: Pyrimidine metabolism. Proteins placed by automatic annotation (unreviewed entries).

Member: thymidylate synthase (FAD) (EC 2.1.1.148). Genes: thyX (FM21_21370, A0A086MWU7)
  dUMP + (6R)-5,10-methylene-5,6,7,8-tetrahydrofolate + NADPH + H(+) = dTMP + (6S)-5,6,7,8-tetrahydrofolate + NADP(+) [RHEA:29043]
